Organism: Populus trichocarpa
Source: MapMan bin assignment (PLAZA 5.0)

Genes assigned to this bin (1):
- LOC7463084 (ribosome production factor 2 homolog)

MapMan bin: Protein biosynthesis > ribosome biogenesis > large ribosomal subunit (LSU) > LSU processome > pre-60S ribosomal subunit nuclear assembly > ARPF2-ARRS1 assembly complex > component ARPF2
Identifier: 17.1.2.2.1.11.1
Parent bin: Protein biosynthesis > ribosome biogenesis > large ribosomal subunit (LSU) > LSU processome > pre-60S ribosomal subunit nuclear assembly > ARPF2-ARRS1 assembly complex
